pyrimidine deoxyribonucleosides salvage in Candidatus Ureaplasma intestinipullorum
Subsystem of SRR22360838_bin.6 (ParkinsonLab/Chicken_microbiome), a genome-scale metabolic model of Candidatus Ureaplasma intestinipullorum. It holds 3 reactions and 1 gene.
The model file names no subsystems; reactions are grouped by the subsystem or pathway that their identifiers have in BiGG, VMH, KEGG or MetaCyc, so a group may be only a fragment of its pathway.

reaction | equation | compartment | EC | gene rule | PMID
ATP:thymidine 5'-phosphotransferase | ATP + Thymidine => H+ + ADP + dTMP | cytosol | 2.7.1.145, 2.7.1.21, 2.7.1.75 | k141_5684_7098_6535 | -
ATP:deoxyuridine 5'-phosphotransferase | ATP + Deoxyuridine => H+ + ADP + dUMP | cytosol | 2.7.1.145, 2.7.1.21, 2.7.1.75 | k141_5684_7098_6535 | -
ATP:5-fluorodeoxyuridine 5'-phosphotransferase | ATP + Floxuridine => ADP + 5-Fluorodeoxyuridine monophosphate | cytosol | 2.7.1.145, 2.7.1.21, 2.7.1.75 | k141_5684_7098_6535 | -